Cysteine and methionine metabolism - Actinomyces gaoshouyii
KEGG pathway actp00270
Organism: Actinomyces gaoshouyii (Prokaryotes > Bacteria > Actinomycetota > Actinomyces)
Genes are placed on KEGG's reference pathway by orthology. The organism may not use every step.
Class: Metabolism > Amino acid metabolism

Methionine biosynthesis, aspartate => homoserine => methionine (module M00017, complete in this genome)
Step 1: L-Aspartate => 4-Phospho-L-aspartate. ATP + L-Aspartate <=> ADP + 4-Phospho-L-aspartate (R00480, EC 2.7.2.4). Catalysed by aspartate kinase: B6G06_09585.
Step 2: 4-Phospho-L-aspartate => L-Aspartate 4-semialdehyde. L-Aspartate 4-semialdehyde + Orthophosphate + NADP+ <=> 4-Phospho-L-aspartate + NADPH + H+ (R02291, EC 1.2.1.11). Catalysed by aspartate-semialdehyde dehydrogenase: B6G06_09580.
Step 3: L-Aspartate 4-semialdehyde <=> L-Homoserine. L-Homoserine + NAD+ <=> L-Aspartate 4-semialdehyde + NADH + H+ (R01773, EC 1.1.1.3). Catalysed by homoserine dehydrogenase: B6G06_02065. Alternatively: L-Homoserine + NADP+ <=> L-Aspartate 4-semialdehyde + NADPH + H+ (R01775, EC 1.1.1.3). Catalysed by homoserine dehydrogenase: B6G06_02065.
Step 4: L-Homoserine <=> O-Succinyl-L-homoserine. Succinyl-CoA + L-Homoserine <=> CoA + O-Succinyl-L-homoserine (R01777, EC 2.3.1.46). Catalysed by homoserine O-acetyltransferase/O-succinyltransferase: B6G06_01520.
Step 5: O-Succinyl-L-homoserine => L-Cystathionine. O-Succinyl-L-homoserine + L-Cysteine <=> L-Cystathionine + Succinate (R03260, EC 2.5.1.48). Catalysed by cystathionine gamma-synthase: B6G06_00295.
Step 6: From the product of step 3: L-Homoserine => O-Phospho-L-homoserine. ATP + L-Homoserine <=> ADP + O-Phospho-L-homoserine (R01771, EC 2.7.1.39). Catalysed by homoserine kinase: B6G06_02070.
Step 7: O-Phospho-L-homoserine => L-Cystathionine. Reaction R13363. No gene is listed for this step.
Step 8: L-Cystathionine => L-Homocysteine. L-Cystathionine + H2O <=> L-Homocysteine + Ammonia + Pyruvate (R01286, EC 4.4.1.13). Catalysed by cysteine-S-conjugate beta-lyase: B6G06_02975.
Step 9: L-Homocysteine => L-Methionine. 5-Methyltetrahydropteroyltri-L-glutamate + L-Homocysteine <=> Tetrahydropteroyltri-L-glutamate + L-Methionine (R04405, EC 2.1.1.14). Catalysed by 5-methyltetrahydropteroyltriglutamate--homocysteine methyltransferase: B6G06_05545, B6G06_08650.

Cysteine biosynthesis, methionine => cysteine (module M00609, partly present)
Step 1: L-Methionine => S-Adenosyl-L-methionine. Orthophosphate + Diphosphate + S-Adenosyl-L-methionine <=> ATP + L-Methionine + H2O (R00177, EC 2.5.1.6). Catalysed by S-adenosylmethionine synthetase: B6G06_04355.
Step 2: S-Adenosyl-L-methionine => S-Adenosyl-L-homocysteine. Reaction R10404. No gene is listed for this step.
Step 3: S-Adenosyl-L-homocysteine => S-Ribosyl-L-homocysteine. S-Adenosyl-L-homocysteine + H2O <=> S-Ribosyl-L-homocysteine + Adenine (R00194, EC 3.2.2.9). Catalysed by adenosylhomocysteine nucleosidase: B6G06_09750.
Step 4: S-Ribosyl-L-homocysteine => L-Homocysteine. S-Ribosyl-L-homocysteine <=> (S)-4,5-Dihydroxypentane-2,3-dione + L-Homocysteine (R01291, EC 4.4.1.21). Catalysed by S-ribosylhomocysteine lyase: B6G06_09740.
Step 5: L-Homocysteine => L-Cystathionine. Reaction R10305. No gene is listed for this step.
Step 6: L-Cystathionine <=> L-Cysteine. Reaction R01001. No gene is listed for this step.

Further reactions
* 5'-Methylthioadenosine => 5-Methylthio-D-ribose. 5'-Methylthioadenosine + H2O <=> Adenine + 5-Methylthio-D-ribose (R01401, EC 3.2.2.9). Catalysed by adenosylhomocysteine nucleosidase: B6G06_09750.
* 5'-Methylthioadenosine => S-Methyl-5-thio-D-ribose 1-phosphate. 5'-Methylthioadenosine + Orthophosphate <=> Adenine + S-Methyl-5-thio-D-ribose 1-phosphate (R01402, EC 2.4.2.28). Catalysed by purine-nucleoside/S-methyl-5'-thioadenosine phosphorylase / adenosine deaminase: B6G06_05645.
* S-Adenosyl-L-methionine => S-Adenosyl-L-homocysteine. S-Adenosyl-L-methionine + DNA cytosine <=> S-Adenosyl-L-homocysteine + 5-Methylcytosine in DNA (R04858, EC 2.1.1.37). Catalysed by DNA (cytosine-5)-methyltransferase 1: B6G06_09155.
* L-Serine <=> O-Acetyl-L-serine. L-Serine + Acetyl-CoA <=> O-Acetyl-L-serine + CoA (R00586, EC 2.3.1.30). Catalysed by serine O-acetyltransferase: B6G06_02255.
* Methanethiol => L-Methionine. O-Acetyl-L-homoserine + Methanethiol <=> L-Methionine + Acetate (R00651, EC 2.5.1.49). Catalysed by O-acetylhomoserine (thiol)-lyase: B6G06_01525.
* L-Homocysteine => L-Methionine. S-Methyl-L-methionine + L-Homocysteine <=> 2 L-Methionine (R11063, EC 2.1.1.10). Catalysed by homocysteine S-methyltransferase: B6G06_02925.
* L-Homoserine => O-Acetyl-L-homoserine. Acetyl-CoA + L-Homoserine <=> CoA + O-Acetyl-L-homoserine (R01776, EC 2.3.1.31). Catalysed by homoserine O-acetyltransferase/O-succinyltransferase: B6G06_01520.
* O-Acetyl-L-homoserine => L-Homocysteine. O-Acetyl-L-homoserine + Hydrogen sulfide <=> L-Homocysteine + Acetate (R01287, EC 2.5.1.49). Catalysed by O-acetylhomoserine (thiol)-lyase: B6G06_01525.
* O-Acetyl-L-homoserine => L-Homocysteine. O-Acetyl-L-homoserine + Thiosulfate + Thioredoxin + H+ <=> L-Homocysteine + Sulfite + Thioredoxin disulfide + Acetate (R02026). Catalysed by cystathionine gamma-synthase: B6G06_00295; O-acetylhomoserine (thiol)-lyase: B6G06_01525.
* O-Acetyl-L-homoserine => L-Cystathionine. O-Acetyl-L-homoserine + L-Cysteine <=> L-Cystathionine + Acetate (R03217, EC 2.5.1.48). Catalysed by cystathionine gamma-synthase: B6G06_00295.
* O-Succinyl-L-homoserine => 2-Oxobutanoate. O-Succinyl-L-homoserine + H2O <=> 2-Oxobutanoate + Succinate + Ammonia (R00999, EC 2.5.1.48). Catalysed by cystathionine gamma-synthase: B6G06_00295.
* 2-Oxobutanoate <=> (S)-2-Aminobutanoate. (S)-2-Aminobutanoate + 2-Oxoglutarate <=> 2-Oxobutanoate + L-Glutamate (R10991, EC 2.6.1.42). Catalysed by branched-chain amino acid aminotransferase: B6G06_02625.
* O-Succinyl-L-homoserine => L-Homocysteine. O-Succinyl-L-homoserine + Hydrogen sulfide <=> L-Homocysteine + Succinate (R01288, EC 2.5.1.48). Catalysed by cystathionine gamma-synthase: B6G06_00295.
* L-Cysteine <=> Pyruvate. L-Cysteine + H2O <=> Hydrogen sulfide + Pyruvate + Ammonia (R00782, EC 4.4.1.13). Catalysed by cysteine-S-conjugate beta-lyase: B6G06_02975.
* 3-Sulfino-L-alanine => 3-Sulfinylpyruvate. 3-Sulfino-L-alanine + 2-Oxoglutarate <=> 3-Sulfinylpyruvate + L-Glutamate (R02619, EC 2.6.1.1). Catalysed by aspartate aminotransferase: B6G06_01870.
* Mercaptopyruvate => 3-Mercaptolactate. 3-Mercaptolactate + NAD+ <=> Mercaptopyruvate + NADH + H+ (R03104, EC 1.1.1.27). Catalysed by L-lactate dehydrogenase: B6G06_03150.
* L-Cysteine <=> Mercaptopyruvate. L-Cysteine + 2-Oxoglutarate <=> Mercaptopyruvate + Glutamate (R00896, EC 2.6.1.1). Catalysed by aspartate aminotransferase: B6G06_01870.
* L-Cysteate <=> 3-Sulfopyruvate. L-Cysteate + 2-Oxoglutarate <=> 3-Sulfopyruvate + L-Glutamate (R02433, EC 2.6.1.1). Catalysed by aspartate aminotransferase: B6G06_01870.
* L-Cystine => Thiocysteine. L-Cystine + H2O <=> Pyruvate + Ammonia + Thiocysteine (R02408, EC 4.4.1.13). Catalysed by cysteine-S-conjugate beta-lyase: B6G06_02975.
* O-Phospho-L-serine <=> 3-Phosphonooxypyruvate. O-Phospho-L-serine + 2-Oxoglutarate <=> 3-Phosphonooxypyruvate + L-Glutamate (R04173, EC 2.6.1.52). Catalysed by phosphoserine aminotransferase: B6G06_09890.
* 3-Phosphonooxypyruvate <=> 3-Phospho-D-glycerate. 3-Phospho-D-glycerate + NAD+ <=> 3-Phosphonooxypyruvate + NADH + H+ (R01513, EC 1.1.1.95). Catalysed by D-3-phosphoglycerate dehydrogenase / 2-oxoglutarate reductase: B6G06_09885.
* (2R)-3-Sulfolactate <=> 3-Sulfopyruvate. (2R)-3-Sulfolactate + NAD+ <=> 3-Sulfopyruvate + NADH + H+ (R07136, EC 1.1.1.37). Catalysed by malate dehydrogenase: B6G06_06330.

Other genes on the map
* B6G06_02260: cysteine synthase

Modules complete in this genome
* Cysteine biosynthesis, serine => cysteine (M00021)
* Methionine biosynthesis, aspartate => homoserine => methionine (M00017)
